A KEGG organism pathway
Organism: Thermanaerosceptrum fracticalcis (Prokaryotes > Bacteria > Clostridia > Thermanaerosceptrum)
Genes are placed on KEGG's reference pathway by orthology. The organism may not use every step.

Reaction sequence 1:
1. Phosphatidate => CDP-diacylglycerol. CTP + Phosphatidate <=> Diphosphate + CDP-diacylglycerol (R01799, EC 2.7.7.41). Catalysed by phosphatidate cytidylyltransferase: BR63_05065.
2. CDP-diacylglycerol => Phosphatidylserine. CDP-diacylglycerol + L-Serine <=> CMP + Phosphatidylserine (R01800, EC 2.7.8.8). Catalysed by CDP-diacylglycerol---serine O-phosphatidyltransferase: pssA (BR63_05410).
3. Phosphatidylserine => Phosphatidylethanolamine. Phosphatidylserine <=> Phosphatidylethanolamine + CO2 (R02055, EC 4.1.1.65). Catalysed by phosphatidylserine decarboxylase: BR63_05415.

Further reactions:
  Phosphatidylcholine => Choline phosphate + 1,2-Diacyl-sn-glycerol. Phosphatidylcholine + H2O <=> 1,2-Diacyl-sn-glycerol + Choline phosphate (R01312, EC 3.1.4.3). Catalysed by phospholipase C: BR63_07065.
  sn-Glycero-3-phosphocholine => sn-Glycerol 3-phosphate + Choline. sn-Glycero-3-phosphocholine + H2O <=> Choline + sn-Glycerol 3-phosphate (R01030, EC 3.1.4.46). Catalysed by glycerophosphoryl diester phosphodiesterase: BR63_08100.
  sn-Glycerol 3-phosphate <=> Glycerone phosphate. sn-Glycerol 3-phosphate + NAD+ <=> Glycerone phosphate + NADH + H+ (R00842, EC 1.1.1.94). Catalysed by glycerol-3-phosphate dehydrogenase (NAD(P)+): BR63_05990.
  1-Acyl-sn-glycerol 3-phosphate => Phosphatidate. Phosphatidate + CoA <=> 1-Acyl-sn-glycerol 3-phosphate + Acyl-CoA (R02241, EC 2.3.1.51). Catalysed by 1-acyl-sn-glycerol-3-phosphate acyltransferase: BR63_04240, BR63_10210.
  sn-Glycerol 3-phosphate <=> Glycerone phosphate. sn-Glycerol 3-phosphate + NADP+ <=> Glycerone phosphate + NADPH + H+ (R00844, EC 1.1.1.94). Catalysed by glycerol-3-phosphate dehydrogenase (NAD(P)+): BR63_05990.
  sn-Glycerol 3-phosphate <=> Glycerone phosphate. sn-Glycerol 3-phosphate + FAD <=> Glycerone phosphate + FADH2 (R00848, EC 1.1.5.3). Catalysed by glycerol-3-phosphate dehydrogenase: glpA (BR63_11905); glycerol-3-phosphate dehydrogenase subunit B: glpB (BR63_11900).
  sn-Glycerol 3-phosphate => 1-Acyl-sn-glycerol 3-phosphate. Acyl phosphate + sn-Glycerol 3-phosphate <=> 1-Acyl-sn-glycerol 3-phosphate + Orthophosphate (R12241, EC 2.3.1.275). Catalysed by acyl phosphate:glycerol-3-phosphate acyltransferase: plsY (BR63_05995).
  Phosphatidylethanolamine => Ethanolamine phosphate + 1,2-Diacyl-sn-glycerol. Phosphatidylethanolamine + H2O <=> 1,2-Diacyl-sn-glycerol + Ethanolamine phosphate (R02052, EC 3.1.4.3). Catalysed by phospholipase C: BR63_07065.
  sn-Glycero-3-phosphoethanolamine => Ethanolamine + sn-Glycerol 3-phosphate. sn-Glycero-3-phosphoethanolamine + H2O <=> Ethanolamine + sn-Glycerol 3-phosphate (R01470, EC 3.1.4.46). Catalysed by glycerophosphoryl diester phosphodiesterase: BR63_08100.
  CDP-diacylglycerol => Phosphatidylglycerophosphate. CDP-diacylglycerol + sn-Glycerol 3-phosphate <=> CMP + Phosphatidylglycerophosphate (R01801, EC 2.7.8.5). Catalysed by CDP-diacylglycerol---glycerol-3-phosphate 3-phosphatidyltransferase: pgsA (BR63_04875).
  Phosphatidylglycerophosphate => Phosphatidylglycerol. Phosphatidylglycerophosphate + H2O <=> Phosphatidylglycerol + Orthophosphate (R02029, EC 3.1.3.27). Catalysed by phosphatidylglycerophosphatase: BR63_03730; phosphatidylglycerophosphatase A: BR63_04870.
  Phosphatidylglycerol => 1,2-Diacyl-sn-glycerol + 1,2-Diacyl-sn-glycerol. Phosphatidylglycerol + H2O <=> 1,2-Diacyl-sn-glycerol + sn-Glycerol 3-phosphate (R02027, EC 3.1.4.3). Catalysed by phospholipase C: BR63_07065.
  Phosphatidylglycerol => Cardiolipin. 2 Phosphatidylglycerol <=> Cardiolipin + Glycerol (R07390, EC 2.7.8.-). Catalysed by cardiolipin synthase A/B: cls (BR63_12070).

This pathway is Glycerophospholipid metabolism - Thermanaerosceptrum fracticalcis.
KEGG pathway tfr00564
Class: Metabolism > Lipid metabolism

Modules complete in this genome:
  Phosphatidylethanolamine (PE) biosynthesis, PA => PS => PE (M00093)
